Clusters of the STRING functional association network
Organism: Ovis aries

Granulocyte macrophage colony-stimulating factor receptor complex, and Short hematopoietin receptor, family 2, conserved site: CSF2RA, IL5RA, IL5, CSF2, IL3, CSF2RB
Tissue factor, and Positive regulation of peptidyl-serine phosphorylation of STAT protein: IFNGR1, IFNG, W5P7M6_SHEEP, IFNLR1, IL10RA, LOC101103623, LOC114112819, IFNE, JAK1, IFNGR2, IFNAR1, IL10RB, IFNAR2, IL17D
Interferon receptor activity, and Regulation of IFNG signaling: IFNGR1, IFNG, IFNE, IFNGR2, IFNAR1, IFNAR2
Interleukin-10 signaling, and Interleukin-28A: W5P7M6_SHEEP, IFNLR1, IL10RA, JAK1, IL10RB, IL17D
interleukin-12 receptor binding, and interleukin-23 complex: IL12A, IL23A, IL23R, IL12RB2, IL12B, IL12RB1
Interleukin-10 family, and interleukin-20 binding: IL20RA, IL22, IL26, IL19, IL20, IL24, IL22RA1
Transcription factor STAT, and JAK, FERM F2 lobe domain: SOCS3, STAT5A, STAT3, PTPN2, STAT6, STAT2, JAK2, STAT1, TYK2, STAT5B, IRF9
Growth hormone receptor signaling pathway via JAK-STAT: SOCS3, STAT3, JAK2, TYK2, STAT5B
Mixed, incl. Nucleolar protein,Nop52, and P2Y receptors: LYAR, RRP1B, RRP15, NEXN, P2RY1
IL-6-type cytokine receptor ligand interactions, and interleukin-27 receptor binding: W5NVM2_SHEEP, IL6R, IL27, W5P558_SHEEP, LIF, W5P8P5_SHEEP, IL27RA, IL6ST, W5PDW4_SHEEP, W5PDX1_SHEEP, IL11RA, CNTFR, OSMR, LIFR, EBI3, CLCF1, CNTF, CRLF1, IL6
IL-6-type cytokine receptor ligand interactions, and interleukin-6 receptor complex: W5NVM2_SHEEP, IL6R, W5P558_SHEEP, LIF, W5P8P5_SHEEP, IL6ST, W5PDW4_SHEEP, W5PDX1_SHEEP, IL11RA, CNTFR, OSMR, LIFR, CNTF, IL6
Ciliary neurotrophic factor-mediated signaling pathway, and Interleukin-6/GCSF/MGF: IL6R, LIF, IL6ST, CNTFR, OSMR, LIFR, CNTF, IL6
interleukin-27 receptor binding, and CNTFR-CLCF1 complex: IL27, IL27RA, EBI3, CLCF1, CRLF1
Erythropoietin/thrombopoietin, and Erythropoietin receptor, ligand binding: CRLF3, EPO, EPOR, MPL, THPO
Interferon alpha/beta/delta, and Hypothalamus cell differentiation: CRLF2, W5PLC5_SHEEP, LOC114112842, OTP, IFNT5, LOC114112844
Interleukin-17 receptor-like, and Interleukin-17: IL17B, IL17RC, IL17RE, IL17C, W5PUN1_SHEEP, IL17A, IL17F, IL17RD, IL17RB, NRSN2, IL25, IL17REL
SEFIR domain, and Interleukin-17, chordata: IL17RC, IL17RE, IL17C, W5PUN1_SHEEP, IL17A, IL17F, IL17RD
I-kappaB kinase/NF-kappaB signaling, and NF-kappa B signaling pathway: NFKB2, TLR1, TLR6, TNFAIP3, MYD88, TRAF2-2, BAG4, REL, CARD14, TAB2, IKBKB, IRF5, IKBKG, CARD11, CARD9, IRAK2, TRAF3, TLR5, MALT1, IKBKE, TLR4, IRAK1, NFKBIB, TLR9, BIRC3, TANK, NFKBIA, TNIP1, TLR3, NOD1, PLEKHG6, TICAM1, BCL3, NFKBIE, RELB, MAP3K14, RIPK2, TLR7, TRAF5, MAP3K7, TIRAP, NFKB1, PRKCQ, CHUK, UNC93B1, BCL10, TLR2, MAP3K8, W5Q0C7_SHEEP, TAB1, RELA, NOD2, TOLLIP, TLR8, TAB3, TRAF6, CARD10, IRAK4, TNFRSF1A
I-kappaB kinase/NF-kappaB signaling, and NF-kappa B signaling pathway: NFKB2, TLR1, TLR6, MYD88, TRAF2-2, REL, CARD14, TAB2, IKBKB, IRF5, IKBKG, CARD11, CARD9, IRAK2, TRAF3, TLR5, MALT1, IKBKE, TLR4, IRAK1, NFKBIB, TLR9, BIRC3, TANK, NFKBIA, TLR3, NOD1, TICAM1, BCL3, NFKBIE, RELB, MAP3K14, RIPK2, TLR7, TRAF5, MAP3K7, TIRAP, NFKB1, PRKCQ, CHUK, UNC93B1, BCL10, TLR2, MAP3K8, TAB1, RELA, NOD2, TOLLIP, TLR8, TAB3, TRAF6, CARD10, IRAK4
I-kappaB kinase/NF-kappaB signaling, and Toll-like receptor signaling pathway: NFKB2, TLR1, TLR6, MYD88, TRAF2-2, REL, TAB2, IKBKB, IRF5, IKBKG, IRAK2, TRAF3, TLR5, IKBKE, TLR4, IRAK1, NFKBIB, TLR9, BIRC3, TANK, NFKBIA, TLR3, NOD1, TICAM1, BCL3, NFKBIE, RELB, MAP3K14, RIPK2, TLR7, TRAF5, MAP3K7, TIRAP, NFKB1, CHUK, UNC93B1, TLR2, MAP3K8, TAB1, RELA, NOD2, TOLLIP, TLR8, TAB3, TRAF6, IRAK4
Mixed, incl. MyD88-dependent toll-like receptor signaling pathway, and Activated TAK1 mediates p38 MAPK activation: TLR1, TLR6, MYD88, TRAF2-2, TAB2, IRF5, IRAK2, TRAF3, TLR5, IKBKE, TLR4, IRAK1, TLR9, BIRC3, TANK, TLR3, NOD1, TICAM1, RIPK2, TLR7, TRAF5, MAP3K7, TIRAP, UNC93B1, TLR2, TAB1, NOD2, TOLLIP, TLR8, TAB3, TRAF6, IRAK4
MyD88-dependent toll-like receptor signaling pathway, and Toll-like receptor binding: TLR1, TLR6, MYD88, IRF5, IRAK2, TLR5, TLR4, IRAK1, TLR9, TLR3, TICAM1, TLR7, TIRAP, UNC93B1, TLR2, TOLLIP, TLR8, IRAK4
MyD88-dependent toll-like receptor signaling pathway, and Toll-like receptor 2 binding: TLR1, TLR6, MYD88, IRAK2, TLR5, TLR4, IRAK1, TIRAP, TLR2, TOLLIP, IRAK4
Response to bacterial lipopeptide, and MHC class II biosynthetic process: TLR1, TLR6, MYD88, TLR4, TLR2
Mixed, incl. rRNA 5-end processing, and Domain of unknown function DUF4217: RBM34, DDX31, DDX24, DDX56, NOP9
Toll-like receptor 7 signaling pathway, and Leucine-rich repeat unit: TLR9, TLR3, TLR7, UNC93B1, TLR8
Alpha-protein kinase 1 signaling pathway, and CD40 receptor complex: TRAF2-2, TAB2, TRAF3, IKBKE, BIRC3, TANK, TRAF5, MAP3K7, TAB1, TAB3, TRAF6
TAB2/3, CUE domain, and Alpha-protein kinase 1 signaling pathway: TAB2, MAP3K7, TAB1, TAB3, TRAF6
NF-kappa-B/Dorsal, and IKBKB, scaffold dimerization domain: NFKB2, REL, IKBKB, IKBKG, NFKBIB, NFKBIA, NFKBIE, RELB, NFKB1, CHUK, RELA
RIP-mediated NFkB activation via ZBP1: IKBKB, IKBKG, NFKBIA, NFKB1, CHUK, RELA
CARD domain binding, and Caspase domain: CARD14, CARD11, CARD9, MALT1, PRKCQ, BCL10, CARD10
Mixed, incl. A20-like zinc fingers, and BAG domain superfamily: TNFAIP3, BAG4, TNIP1, PLEKHG6, W5Q0C7_SHEEP, TNFRSF1A
Mixed, incl. Mind bomb, SH3 repeat domain, and Protein linear deubiquitination: MIB2, TRAF4, UBQLN1, CYLD, TRAF7
Mixed, incl. Apoptosis - multiple species, and Regulation by c-FLIP: BCL2L1, TRAF2, RIPK1, ENSOARP00000002338, TRADD, W5NYE2_SHEEP, W5P3K2_SHEEP, BIRC5, TRAF1, W5P6Q4_SHEEP, PMAIP1, MLKL, BCL2, BAD, BIRC2, CASP3, GAS2, ENDOG, W5PIJ4_SHEEP, CASP9, BAK1, DIABLO, W5PSA5_SHEEP, BAX, HTRA2, CASP7, APAF1, BID, XIAP, BCL2L11, FASLG, FAS, BCL2A1, CRADD, CFLAR, CASP10, CASP8, W5Q767_SHEEP, LOC101103784, BOK, CASP2, FADD, RIPK3, W5QCU2_SHEEP, TNFSF10, MCL1, BCL2L10, LOC101107359
Regulation by c-FLIP, and Apoptosis - multiple species: TRAF2, RIPK1, TRADD, W5NYE2_SHEEP, BIRC5, TRAF1, W5P6Q4_SHEEP, MLKL, BCL2, BIRC2, CASP3, GAS2, ENDOG, W5PIJ4_SHEEP, CASP9, DIABLO, HTRA2, CASP7, APAF1, XIAP, FASLG, FAS, CRADD, CFLAR, CASP10, CASP8, W5Q767_SHEEP, LOC101103784, CASP2, FADD, RIPK3, TNFSF10, LOC101107359
Regulation by c-FLIP, and Apoptosis - multiple species: TRAF2, RIPK1, TRADD, W5NYE2_SHEEP, BIRC5, TRAF1, MLKL, BCL2, BIRC2, CASP3, ENDOG, CASP9, DIABLO, HTRA2, CASP7, APAF1, XIAP, FASLG, FAS, CFLAR, CASP10, CASP8, W5Q767_SHEEP, LOC101103784, FADD, RIPK3, TNFSF10, LOC101107359
Regulation by c-FLIP, and Necroptotic signaling pathway: TRAF2, RIPK1, TRADD, W5NYE2_SHEEP, TRAF1, MLKL, FASLG, FAS, CFLAR, CASP10, CASP8, W5Q767_SHEEP, FADD, RIPK3, TNFSF10
Death-inducing signaling complex, and Tumor necrosis factor receptor superfamily complex: TRAF2, RIPK1, TRADD, TRAF1, FASLG, FAS, CFLAR, CASP10, CASP8, FADD
Ripoptosome, and Tumor necrosis factor receptor superfamily complex: RIPK1, TRADD, TRAF1, CASP8, FADD
Apoptosis - multiple species: BIRC5, BCL2, BIRC2, CASP3, CASP9, DIABLO, HTRA2, CASP7, APAF1, XIAP, LOC101103784, LOC101107359
